Penicillin and cephalosporin biosynthesis - Burkholderia stagnalis
KEGG pathway bstg00311
Organism: Burkholderia stagnalis (Prokaryotes > Bacteria > Betaproteobacteria > Burkholderia)
The steps and any description are KEGG's general ones. This genome's genes are matched to them by orthology.
Class: Metabolism > Biosynthesis of other secondary metabolites

Penicillins (Penams) and cephalosporins (cephems) are beta-lactam antibiotics containing 6-aminopenicillanate (6-APA) and 7-aminocephalosporanate (7-ACA) nuclei, respectively. 6-APA and 7-ACA are key intermediates for a variety of semisynthetic penicillin and cephalosporin derivatives. Penicillins are produced only by fungi, while cephalosporins (including cephamycins) are produced by fungi and bacteria. Both antibiotics are synthesized from L-2-aminoadipate, L-cysteine and L-valine through a common pathway. It starts with the condensation of these three amino acids by the non-ribosomal peptide synthetase to form the tripeptide delta-(L-2-aminoadipyl)-L-cysteinyl-D-valine (ACV). The linear ACV tripeptide is then converted to bicyclic isopenicillin N by isopenicillin N synthase, in which the beta-lactam ring is formed. Isopenicillin N is the branch point of penicillin and cephalosporin pathways.

Reactions:
Penicillin => 6-Aminopenicillanate. Penicillin + H2O <=> Carboxylate + 6-Aminopenicillanate (R02170, EC 3.5.1.11). Catalysed by penicillin G amidase: WT74_27330.
Penicillin => Penicilloic acid. Penicillin + H2O <=> Penicilloic acid (R06363, EC 3.5.2.6). Catalysed by beta-lactamase class A: WT74_27960, WT74_29835.
